MapMan bin: Protein translocation > peroxisome > importomer translocation system > receptor polyubiquitination system
Species: Brachypodium distachyon
Database: MapMan bin assignment (PLAZA 5.0)
Identifier: 23.4.1.4
Parent bin: Protein translocation > peroxisome > importomer translocation system
Child terms with annotated genes: Protein translocation > peroxisome > importomer translocation system > receptor polyubiquitination system > component Pex2 (1); Protein translocation > peroxisome > importomer translocation system > receptor polyubiquitination system > component Pex10 (1)

Protein translocation > peroxisome > importomer translocation system > receptor polyubiquitination system > component Pex2 (1):
LOC100821323

Protein translocation > peroxisome > importomer translocation system > receptor polyubiquitination system > component Pex10 (1):
LOC100845440
